# Cellular respiration > oxidative phosphorylation > NADH dehydrogenase complex > non-core modules > component NDUFC2

Organism: Acer truncatum
Source: MapMan bin assignment (PLAZA 5.0)

Genes assigned to this bin (1):
- Atru.chr10.245

Identifier: 2.4.1.4.7
Parent bin: Cellular respiration > oxidative phosphorylation > NADH dehydrogenase complex > non-core modules
